GDP-alpha-D-mannose biosynthesis in Lupinus angustifolius

Class: Nucleotide-sugar biosynthesis. Proteins placed by automatic annotation (unreviewed entries).

Sub-pathway: alpha-D-mannose 1-phosphate from D-fructose 6-phosphate
Step 1 of 2: mannose-6-phosphate isomerase (EC 5.3.1.8). Genes: TanjilG_08843 (A0A1J7HXG7)
  D-mannose 6-phosphate = D-fructose 6-phosphate [RHEA:12356]
Step 2 of 2: phosphomannomutase (EC 5.4.2.8). Genes: TanjilG_15767 (A0A1J7HW20)
  alpha-D-mannose 1-phosphate = D-mannose 6-phosphate [RHEA:11140]

Not placed at a step:
Other members. Genes: TanjilG_23835 (A0A4P1QVM0), TanjilG_29473 (A0A4P1R607), TanjilG_00634 (A0A4P1R7E2), TanjilG_21331 (A0A4P1RMU3), TanjilG_18876 (A0A4P1RR96)
